alpha-Linolenic acid metabolism - Dermatophagoides farinae (American house dust mite)
KEGG pathway dfr00592
Organism: Dermatophagoides farinae (American house dust mite) (Eukaryotes > Animals > other Arthropods > Chelicerates)
Projected from a reference pathway through KEGG orthologs, so not all of it need apply to this organism.
Only part of this genome's gene assignments is listed here.
Class: Metabolism > Lipid metabolism

## Reactions
* (9S,13S,15Z)-12-Oxo-10,11-dihydrophyto-15-enoate => OPC8-CoA. ATP + (9S,13S,15Z)-12-Oxo-10,11-dihydrophyto-15-enoate + CoA <=> AMP + Diphosphate + OPC8-CoA (R07887, EC 6.2.1.-). Catalysed by OPC-8:0 CoA ligase 1: 124490846, 124490847, 124494736.
* OPC8-CoA => trans-2-Enoyl-OPC8-CoA. OPC8-CoA + FAD <=> trans-2-Enoyl-OPC8-CoA + FADH2 (R07888, EC 1.3.3.6). Catalysed by acyl-CoA oxidase: 124499604.
* OPC6-CoA => trans-2-Enoyl-OPC6-CoA. OPC6-CoA + FAD <=> trans-2-Enoyl-OPC6-CoA + FADH2 (R07892, EC 1.3.3.6). Catalysed by acyl-CoA oxidase: 124499604.
* OPC4-CoA => trans-2-Enoyl-OPC4-CoA. OPC4-CoA + FAD <=> trans-2-Enoyl-OPC4-CoA + FADH2 (R07896, EC 1.3.3.6). Catalysed by acyl-CoA oxidase: 124499604.
* Phosphatidylcholine => (9Z,12Z,15Z)-Octadecatrienoic acid. Phosphatidylcholine + H2O <=> 1-Acyl-sn-glycero-3-phosphocholine + (9Z,12Z,15Z)-Octadecatrienoic acid (R07859, EC 3.1.1.4). Catalysed by secretory phospholipase A2: 124493245, 124496557, 124499108, GXIVsPLA2 (124499299); calcium-independent phospholipase A2: 124491010, 124495714, 124496618, 124496755, 124497164.
